IMP biosynthesis via salvage pathway in Streptomyces venezuelae

Class: Purine metabolism. Proteins placed by automatic annotation (unreviewed entries).

Sub-pathway: IMP from hypoxanthine
Step 1 of 1: hypoxanthine phosphoribosyltransferase (EC 2.4.2.8). Genes: hpt (DEJ47_21040, A0A5P2BXM7)
  IMP + diphosphate = hypoxanthine + 5-phospho-alpha-D-ribose 1-diphosphate [RHEA:17973]
  GMP + diphosphate = guanine + 5-phospho-alpha-D-ribose 1-diphosphate [RHEA:25424]
